Citric Acid Cycle in Corynebacterium testudinoris DSM 44614
Subsystem of EMBL GEMs Corynebacterium testudinoris DSM 44614, a genome-scale metabolic model of Corynebacterium testudinoris DSM 44614. It holds 12 reactions and 12 genes.
The model file names no subsystems; reactions are grouped by the subsystem or pathway that their identifiers have in BiGG, VMH, KEGG or MetaCyc, so a group may be only a fragment of its pathway.

1. Oxoglutarate dehydrogenase (dihydrolipoamide S-succinyltransferase) (AKGDb), EC 2.3.1.61
   CoA + S Succinyldihydrolipoamide => Succinyl-CoA + Dihydrolipoamide  (cytosol)
   Genes: WP_052844353.1

2. Fumarase (FUM), EC 4.2.1.2
   Fumarate + H2O <=> L-Malate  (cytosol)
   Genes: WP_047252708.1

3. Malate dehydrogenase (MDH), EC 1.1.1.37
   L-Malate + NAD+ <=> H+ + NADH + Oxaloacetate  (cytosol)
   Genes: WP_047252231.1 or WP_047253597.1

4. Citrate synthase (CS), EC 2.3.3.3
   Acetyl-CoA + H2O + Oxaloacetate => Citrate + CoA + H+  (cytosol)
   Genes: WP_047252440.1 or WP_083985405.1

5. Aconitase (ACONT), EC 4.2.1.3
   Citrate <=> Isocitrate  (cytosol)
   Genes: WP_047254289.1 or WP_047254471.1

6. Aconitase (half-reaction B, Isocitrate hydro-lyase) (ACONTb), EC 4.2.1.3
   Cis-Aconitate + H2O <=> Isocitrate  (cytosol)
   Genes: WP_047254471.1

7. Isocitrate dehydrogenase (NADP) (ICDHyr), EC 1.1.1.42
   Isocitrate + NADP+ <=> 2-Oxoglutarate + CO2 + NADPH  (cytosol)
   Genes: WP_047252415.1

8. 2 oxoglutarate decarboxylase (OXGDC), EC 4.1.1.71
   2-Oxoglutarate + H+ => CO2 + Succinic semialdehyde  (cytosol)
   Genes: WP_047252798.1

9. Aconitase (half-reaction A, Citrate hydro-lyase) (ACONTa), EC 4.2.1.3
   Citrate <=> Cis-Aconitate + H2O  (cytosol)
   Genes: WP_047254471.1

10. Malate dehydrogenase (ubiquinone 8 as acceptor) (MDH2)
   L-Malate + Ubiquinone-8 => Oxaloacetate + Ubiquinol-8  (cytosol)
   Genes: WP_047253314.1

11. Malate dehydrogenase (menaquinone 8 as acceptor) (MDH3)
   L-Malate + Menaquinone 8 => Menaquinol 8 + Oxaloacetate  (cytosol)
   Genes: WP_047253314.1

12. Succinate dehydrogenase (SUCD1), EC 1.3.5.1
   FADH2 + Fumarate => FAD + Succinate  (cytosol)
   Genes: WP_047252733.1